Porphyrin metabolism - Methanoculleus marisnigri
KEGG pathway mem00860
Organism: Methanoculleus marisnigri (Prokaryotes > Archaea > Methanobacteriota > Methanoculleus)
Projected from a reference pathway through KEGG orthologs, so not all of it need apply to this organism.
Class: Metabolism > Metabolism of cofactors and vitamins

Porphyrins are a group of chemical compounds with the backbone ring structure consisting of four linked pyrrole units. Metal complexes of porphyrins, as well as those of corrinoids with the one-carbon shorter ring structure, play important biological roles. They include iron-containing heme, magnesium-containing chlorophyll, nickel-containing coenzyme F430 and cobalt-containing cobamide (such as vitamin B12 coenzyme) as shown in this map.

Heme biosynthesis, archaea, siroheme => heme (module M00847, complete in this genome)
1) Siroheme => 12,18-Didecarboxysiroheme. Siroheme <=> 12,18-Didecarboxysiroheme + 2 CO2 (R12000, EC 4.1.1.111). Catalysed by siroheme decarboxylase: Memar_0877, Memar_0878.
2) 12,18-Didecarboxysiroheme <=> Fe-coproporphyrin III (R12001). Catalysed by Fe-coproporphyrin III synthase: Memar_0876.
3) Fe-coproporphyrin III => Heme. Fe-coproporphyrin III + 2 S-Adenosyl-L-methionine <=> Heme + 2 CO2 + 2 5'-Deoxyadenosine + 2 L-Methionine (R12002, EC 1.3.98.6). Catalysed by AdoMet-dependent heme synthase: Memar_0879.

Cobalamin biosynthesis, anaerobic, uroporphyrinogen III => sirohydrochlorin => cobyrinate a,c-diamide (module M00924, partly present)
1) Uroporphyrinogen III => Precorrin 2. 2 S-Adenosyl-L-methionine + Uroporphyrinogen III <=> 2 S-Adenosyl-L-homocysteine + Precorrin 2 (R03194, EC 2.1.1.107). Catalysed by uroporphyrin-III C-methyltransferase: Memar_0984.
2) Precorrin 2 => Sirohydrochlorin. Precorrin 2 + NAD+ <=> Sirohydrochlorin + NADH + H+ (R03947, EC 1.3.1.76). Catalysed by precorrin-2 dehydrogenase: Memar_0979.
3) Sirohydrochlorin => Cobalt-sirohydrochlorin. Sirohydrochlorin + Cobalt ion <=> Cobalt-sirohydrochlorin + 2 H+ (R05807, EC 4.99.1.3). Catalysed by sirohydrochlorin cobalto/nickelchelatase: Memar_1731.
4) Cobalt-sirohydrochlorin => Cobalt-factor III. Cobalt-sirohydrochlorin + S-Adenosyl-L-methionine <=> Cobalt-factor III + S-Adenosyl-L-homocysteine (R05808, EC 2.1.1.151). Catalysed by precorrin-2/cobalt-factor-2 C20-methyltransferase: Memar_0509.
5) Cobalt-factor III => Cobalt-precorrin 4. S-Adenosyl-L-methionine + Cobalt-factor III + Reduced acceptor <=> S-Adenosyl-L-homocysteine + Cobalt-precorrin 4 + Acceptor (R11580, EC 2.1.1.272). Catalysed by precorrin-3B C17-methyltransferase / cobalt-factor III methyltransferase: Memar_0512.
6) Cobalt-precorrin 4 => Cobalt-precorrin 5A. Cobalt-precorrin 4 + S-Adenosyl-L-methionine <=> Cobalt-precorrin 5A + S-Adenosyl-L-homocysteine (R05810, EC 2.1.1.271). Catalysed by precorrin-4/cobalt-precorrin-4 C11-methyltransferase: Memar_0510.
7) Cobalt-precorrin 5A => Cobalt-precorrin 5B. Cobalt-precorrin 5A + H2O <=> Cobalt-precorrin 5B + Acetaldehyde (R07772, EC 3.7.1.12). Catalysed by cobalt-precorrin 5A hydrolase: Memar_0511.
8) Cobalt-precorrin 5B => Cobalt-precorrin 6. Cobalt-precorrin 5B + S-Adenosyl-L-methionine <=> Cobalt-precorrin 6 + S-Adenosyl-L-homocysteine (R07773, EC 2.1.1.195). Catalysed by cobalt-precorrin-5B (C1)-methyltransferase: Memar_0514.
9) Cobalt-precorrin 6 => Cobalt-dihydro-precorrin 6. Reaction R05812. No gene is listed for this step.
10) Cobalt-dihydro-precorrin 6 => Cobalt-precorrin 7. Cobalt-dihydro-precorrin 6 + S-Adenosyl-L-methionine <=> Cobalt-precorrin 7 + S-Adenosyl-L-homocysteine + CO2 (R07774, EC 2.1.1.196). Catalysed by cobalt-precorrin-6B (C15)-methyltransferase: Memar_0508.
11) Cobalt-precorrin 7 => Cobalt-precorrin 8. Cobalt-precorrin 7 + S-Adenosyl-L-methionine <=> Cobalt-precorrin 8 + S-Adenosyl-L-homocysteine (R07775, EC 2.1.1.289). Catalysed by cobalt-precorrin-7 (C5)-methyltransferase: Memar_0515.
12) Cobalt-precorrin 8 <=> Cobyrinate (R05814, EC 5.4.99.60). Catalysed by precorrin-8X/cobalt-precorrin-8 methylmutase: Memar_0513.
13) Cobyrinate => Cob(II)yrinate a,c diamide. Cobyrinate + 2 L-Glutamine + 2 ATP + 2 H2O <=> Cob(II)yrinate a,c diamide + 2 L-Glutamate + 2 ADP + 2 Orthophosphate (R05815, EC 6.3.5.11). Catalysed by cobyrinic acid a,c-diamide synthase: Memar_0532.

Heme biosynthesis, plants and bacteria, glutamate => heme (module M00121, partly present)
1) L-Glutamate => L-Glutamyl-tRNA(Glu). tRNA(Glu) + L-Glutamate + ATP <=> L-Glutamyl-tRNA(Glu) + Diphosphate + AMP (R05578, EC 6.1.1.17). Catalysed by glutamyl-tRNA synthetase: Memar_1817.
2) L-Glutamyl-tRNA(Glu) => (S)-4-Amino-5-oxopentanoate. L-Glutamyl-tRNA(Glu) + NADPH + H+ <=> (S)-4-Amino-5-oxopentanoate + tRNA(Glu) + NADP+ (R04109, EC 1.2.1.70). Catalysed by glutamyl-tRNA reductase: Memar_0980.
3) (S)-4-Amino-5-oxopentanoate => 5-Aminolevulinate. 5-Aminolevulinate <=> (S)-4-Amino-5-oxopentanoate (R02272, EC 5.4.3.8). Catalysed by glutamate-1-semialdehyde 2,1-aminomutase: Memar_0982.
4) 5-Aminolevulinate => Porphobilinogen. 2 5-Aminolevulinate <=> Porphobilinogen + 2 H2O (R00036, EC 4.2.1.24). Catalysed by porphobilinogen synthase: Memar_0981.
5) Porphobilinogen => Hydroxymethylbilane. 4 Porphobilinogen + H2O <=> Hydroxymethylbilane + 4 Ammonia (R00084, EC 2.5.1.61). Catalysed by hydroxymethylbilane synthase: Memar_0983.
6) Hydroxymethylbilane => Uroporphyrinogen III. Hydroxymethylbilane <=> Uroporphyrinogen III + H2O (R03165, EC 4.2.1.75). Catalysed by uroporphyrinogen-III synthase: Memar_0539.
7) Uroporphyrinogen III => Coproporphyrinogen III. Reaction R03197. No gene is listed for this step.
8) Coproporphyrinogen III => Protoporphyrinogen IX. Reaction R03220 or R06895. No gene is listed for this step.
9) Protoporphyrinogen IX => Protoporphyrin. Protoporphyrinogen IX + 3 Quinone <=> Protoporphyrin + 3 Hydroquinone (R09489, EC 1.3.5.3). Catalysed by menaquinone-dependent protoporphyrinogen oxidase: Memar_1824.
10) Protoporphyrin => Heme. Reaction R00310. No gene is listed for this step.

Cobalamin biosynthesis, aerobic, uroporphyrinogen III => precorrin 2 => cobyrinate a,c-diamide (module M00925, partly present)
1) Uroporphyrinogen III => Precorrin 2. Reaction R03194 (Memar_0984), as in step 1 of module M00924.
2) Precorrin 2 => Precorrin 3A. S-Adenosyl-L-methionine + Precorrin 2 <=> S-Adenosyl-L-homocysteine + Precorrin 3A + H+ (R03948, EC 2.1.1.130). Catalysed by precorrin-2/cobalt-factor-2 C20-methyltransferase: Memar_0509.
3) Precorrin 3A => Precorrin 3B. Reaction R05217. No gene is listed for this step.
4) Precorrin 3B => Precorrin 4. S-Adenosyl-L-methionine + Precorrin 3B <=> S-Adenosyl-L-homocysteine + Precorrin 4 (R05180, EC 2.1.1.131). Catalysed by precorrin-3B C17-methyltransferase / cobalt-factor III methyltransferase: Memar_0512.
5) Precorrin 4 => Precorrin 5. S-Adenosyl-L-methionine + Precorrin 4 <=> S-Adenosyl-L-homocysteine + Precorrin 5 (R05181, EC 2.1.1.133). Catalysed by precorrin-4/cobalt-precorrin-4 C11-methyltransferase: Memar_0510.
6) Precorrin 5 => Precorrin 6X. Reaction R05219. No gene is listed for this step.
7) Precorrin 6X => Precorrin 6Y. Reaction R05150. No gene is listed for this step.
8) Precorrin 6Y => Precorrin 8X. Reaction R05149. No gene is listed for this step.
9) Precorrin 8X <=> Hydrogenobyrinate (R05177, EC 5.4.99.61). Catalysed by precorrin-8X/cobalt-precorrin-8 methylmutase: Memar_0513.
10) Hydrogenobyrinate => Hydrogenobyrinate a,c diamide. Hydrogenobyrinate + 2 L-Glutamine + 2 ATP + 2 H2O <=> Hydrogenobyrinate a,c diamide + 2 Orthophosphate + 2 L-Glutamate + 2 ADP (R05224, EC 6.3.5.9). Catalysed by cobyrinic acid a,c-diamide synthase: Memar_0532.
11) Hydrogenobyrinate a,c diamide => Cob(II)yrinate a,c diamide. Hydrogenobyrinate a,c diamide + Cobalt ion + ATP + H2O <=> Cob(II)yrinate a,c diamide + Orthophosphate + ADP + H+ (R05227, EC 6.6.1.2). Catalysed by cobaltochelatase CobN: Memar_0040.

Coenzyme F430 biosynthesis, sirohydrochlorin => coenzyme F430 (module M00836, partly present)
1) Sirohydrochlorin => Nickel-sirohydrochlorin. Sirohydrochlorin + Nickel(2+) <=> Nickel-sirohydrochlorin + 2 H+ (R11626, EC 4.99.1.11). Catalysed by sirohydrochlorin cobalto/nickelchelatase: Memar_1731.
2) Nickel-sirohydrochlorin => Nickel-sirohydrochlorin a,c-diamide. Nickel-sirohydrochlorin + 2 ATP + 2 L-Glutamine + 2 H2O <=> Nickel-sirohydrochlorin a,c-diamide + 2 ADP + 2 L-Glutamate + 2 Orthophosphate (R11627, EC 6.3.5.12). Catalysed by Ni-sirohydrochlorin a,c-diamide synthase: Memar_1734.
3) Nickel-sirohydrochlorin a,c-diamide => 15,17(3)-Seco-F430-17(3)-acid. ATP + Nickel-sirohydrochlorin a,c-diamide + 3 Reduced acceptor + H2O <=> ADP + Orthophosphate + 15,17(3)-Seco-F430-17(3)-acid + 3 Acceptor (R11628, EC 6.3.3.7). Catalysed by Ni-sirohydrochlorin a,c-diamide reductive cyclase subunit CfbD: Memar_1733.
4) 15,17(3)-Seco-F430-17(3)-acid => Coenzyme F430. 15,17(3)-Seco-F430-17(3)-acid + ATP <=> Coenzyme F430 + ADP + Orthophosphate (R11629, EC 6.4.1.9). Catalysed by coenzyme F430 synthetase: Memar_1732.

Further reactions
Adenosyl cobyrinate a,c diamide => Adenosyl cobyrinate hexaamide. Adenosyl cobyrinate a,c diamide + 4 L-Glutamine + 4 ATP + 4 H2O <=> Adenosyl cobyrinate hexaamide + 4 L-Glutamate + 4 Orthophosphate + 4 ADP (R05225, EC 6.3.5.10). Catalysed by adenosylcobyric acid synthase: Memar_1999.
Adenosyl cobyrinate hexaamide => Adenosyl cobinamide. ATP + Adenosyl cobyrinate hexaamide + (R)-1-Aminopropan-2-ol <=> ADP + Orthophosphate + Adenosyl cobinamide (R07302, EC 6.3.1.10). Catalysed by adenosylcobinamide-phosphate synthase: Memar_0008.
Adenosyl cobyrinate hexaamide => Adenosyl cobinamide phosphate. Adenosyl cobyrinate hexaamide + D-1-Aminopropan-2-ol O-phosphate + ATP <=> Adenosyl cobinamide phosphate + ADP + Orthophosphate (R06529, EC 6.3.1.10). Catalysed by adenosylcobinamide-phosphate synthase: Memar_0008.
Adenosyl cobinamide phosphate => Adenosine-GDP-cobinamide. Adenosyl cobinamide phosphate + GTP <=> Adenosine-GDP-cobinamide + Diphosphate (R05222, EC 2.7.7.62). Catalysed by adenosylcobinamide-phosphate guanylyltransferase: Memar_1446.
Adenosine-GDP-cobinamide + alpha-Ribazole => Cobamide coenzyme. Cobamide coenzyme + GMP <=> Adenosine-GDP-cobinamide + alpha-Ribazole (R05223, EC 2.7.8.26). Catalysed by adenosylcobinamide-GDP ribazoletransferase: Memar_0733.
Adenosyl cobinamide => Adenosyl cobyrinate hexaamide. Adenosyl cobyrinate hexaamide + (R)-1-Aminopropan-2-ol <=> Adenosyl cobinamide + H2O (R05226, EC 3.5.1.90). Catalysed by adenosylcobinamide hydrolase: Memar_2352.
L-Threonine O-3-phosphate => D-1-Aminopropan-2-ol O-phosphate. L-Threonine O-3-phosphate <=> D-1-Aminopropan-2-ol O-phosphate + CO2 (R06530, EC 4.1.1.81). Catalysed by threonine-phosphate decarboxylase: Memar_1447.

Compounds on the reference map, across all species
L-Glutamate; Heme; Glycine; L-Threonine; Cobamide coenzyme; 5-Aminolevulinate; Bilirubin; Biliverdin; Cytochrome c; Cob(II)alamin; Siroheme; Cob(I)alamin; Porphobilinogen; Aquacob(III)alamin; Hydroxymethylbilane; Uroporphyrinogen III; Protoporphyrinogen IX; Hemoglobin; Chlorophyllide; Protoporphyrin; Precorrin 2; Uroporphyrin III; 4,5-Dioxopentanoate; Cyanocobalamin; Protochlorophyllide; L-Glutamyl-tRNA(Glu); Transferrin[Fe(II)]2; Dimethylbenzimidazole; Transferrin[Fe(III)]2; (R)-1-Aminopropan-2-ol; Coproporphyrinogen III; Aminoimidazole ribotide; Magnesium protoporphyrin; (S)-4-Amino-5-oxopentanoate; D-1-Aminopropan-2-ol O-phosphate; Magnesium protoporphyrin monomethyl ester; N1-(5-Phospho-alpha-D-ribosyl)-5,6-dimethylbenzimidazole; Chlorophyll a; Chlorophyll b; Uroporphyrinogen I; Uroporphyrin I; Coproporphyrinogen I; Coproporphyrin I; Coproporphyrin III; Precorrin 3A; Cobyrinate; Cobinamide; alpha-Ribazole; Coenzyme F430; Sirohydrochlorin; Apoferritin; Apotransferrin; Oxyhemoglobin; Myoglobin; Cytochrome a; Catalase; Peroxidase; (3Z)-Phycocyanobilin; Bilirubin beta-diglucuronide; L-Urobilinogen; I-Urobilinogen; D-Urobilinogen; L-Urobilin; Urobilin; D-Urobilin; Pheophytin a; Bacteriopheophytin; (3Z)-Phycoerythrobilin; (3Z)-Phytochromobilin; Precorrin 6Y; Precorrin 6X; Hydrogenobyrinate; Precorrin 3B; Precorrin 4; Precorrin 8X; Precorrin 5; Hydrogenobyrinate a,c diamide; Cob(II)yrinate a,c diamide; Cob(I)yrinate a,c diamide; Adenosyl cobyrinate a,c diamide; Adenosyl cobyrinate hexaamide; Adenosyl cobinamide; Adenosyl cobinamide phosphate; Adenosine-GDP-cobinamide; Bacteriochlorophyll a; Bacteriochlorophyll b; Cobalt-sirohydrochlorin; Cobalt-precorrin 4; Cobalt-precorrin 6; Cobalt-dihydro-precorrin 6; Cobalt-precorrin 8; 15,16-Dihydrobiliverdin; 13(1)-Hydroxy-magnesium-protoporphyrin IX 13-monomethyl ester; 13(1)-Oxo-magnesium-protoporphyrin IX 13-monomethyl ester; Divinylprotochlorophyllide; Divinyl chlorophyllide a; Divinylchlorophyll a; Zn-Bacteriochlorophyll a; L-Threonine O-3-phosphate; Fe2+; Fe3+; Heme A; Heme O; Cobalt-precorrin 5A; Cobalt-precorrin 5B; Cobalt-precorrin 7; 7(1)-Hydroxychlorophyllide a; Chlorophyllide b; Cobalt-factor III; Pheophorbide a; Red chlorophyll catabolite; Pyropheophorbide a; Primary fluorescent chlorophyll catabolite; 7(1)-Hydroxychlorophyll a; 3-Vinylbacteriochlorophyllide a; 3-Hydroxyethylbacteriochlorophyllide a; 3-Hydroxyethylchlorophyllide a; Bacteriochlorophyllide a; Bacteriochlorophyllide b; 8-Ethyl-12-methyl-3-vinylbacteriochlorophyllide d; Bacteriochlorophyllide d; Bacteriochlorophyllide c; Bacteriochlorophyll d; Bacteriochlorophyll c; Ferritin; 5-Oxo-delta-bilirubin; Geranylgeranyl bacteriochlorophyllide a; Fe-coproporphyrin III; 8,12-Diethyl-3-vinylbacteriochlorophyllide d; 12-Ethyl-8-propyl-3-vinylbacteriochlorophyllide d; 12-Ethyl-8-isobutyl-3-vinylbacteriochlorophyllide d; 8-Ethyl-12-methylbacteriochlorophyllide d; 8,12-Diethylbacteriochlorophyllide d; 12-Ethyl-8-propylbacteriochlorophyllide d; 12-Ethyl-8-isobutylbacteriochlorophyllide d; Geranylgeranyl bacteriochlorophyllide b; Nickel-sirohydrochlorin; Nickel-sirohydrochlorin a,c-diamide; 15,17(3)-Seco-F430-17(3)-acid; Bacteriochlorophyllide e; Biliverdin-IX-delta; Biliverdin-IX-beta; 5-Hydroxybenzimidazole; 12,18-Didecarboxysiroheme; Dihydro-heme d1; Heme d1; 5-Methoxybenzimidazole; 5-Methoxy-6-methylbenzimidazole

Modules complete in this genome
Heme biosynthesis, archaea, siroheme => heme (M00847)

Related pathways
Purine metabolism; Alanine, aspartate and glutamate metabolism; Glycine, serine and threonine metabolism; Riboflavin metabolism
